Pathway: Bacterial secretion system - Phocaeicola vulgatus
KEGG pathway bvu03070
Organism: Phocaeicola vulgatus (Prokaryotes > Bacteria > Bacteroidota > Phocaeicola)
Derived from the reference map by orthology, which does not show that the pathway is active here.
Class: Environmental Information Processing > Membrane transport

[Genes]
* BVU_0059: putative outer membrane protein TolC [K12340]
* BVU_0196: putative outer membrane efflux protein [K12340]
* BVU_0239: putative outer membrane efflux protein [K12340]
* BVU_1862: putative outer membrane protein TolC [K12340]
* BVU_2353: putative outer membrane protein OprM precursor [K12340]
* BVU_2800: outer membrane efflux protein [K12340]
* BVU_3174: outer membrane protein TolC, putative [K12340]
* BVU_3526: putative outer membrane efflux protein [K12340]
* BVU_3577: conserved hypothetical protein [K12340]
* BVU_3599: outer membrane protein [K12340]
* BVU_4076: outer membrane efflux protein [K12340]
* BVU_4126: putative outer membrane protein [K12340]
* BVU_0991: protein-export membrane protein SecD/SecF [K12257]
* BVU_2612: putative protein-export membrane protein [K03075]
* BVU_0785: preprotein translocase SecY subunit [K03076]
* BVU_3820: conserved hypothetical protein with conserved domain [K03210]
* BVU_3354: conserved hypothetical protein [K03217]
* BVU_2568: putative preprotein translocase SecA component [K03070; EC 7.4.2.8]
* BVU_3281: recognition particle-docking protein FtsY [K03110]
* BVU_2214: putative signal recognition protein [K03106; EC 3.6.5.4]
* BVU_3808: Sec-independent protein translocase [K03118]
